Organism: Homo sapiens
Evidence: text mining, prediction, high-throughput screens or automatic expansion of pathway diagrams; not curated as such by hand

Text-mined or predicted regulation:
1. SMARCA1 (SWI/SNF-related matrix-associated actin-dependent regulator of chromatin subfamily A member 1) induces transcription of [this gene product] [ExTRI; PMID 10913168, 9528749]
2. NR1H2 (Oxysterols receptor LXR-beta) induces transcription of [this gene product] [ExTRI; PMID 19155276]
3. PRDM16 (Histone-lysine N-methyltransferase PRDM16) induces transcription of [this gene product] [ExTRI; PMID 2677667]
4. TBP (TATA-box-binding protein) induces transcription of [this gene product] [ExTRI; PMID 10913168]
5. Transcription factors without a cited paper, each regulates transcription of [this gene product]: FOXA1, TFAP2C [PAZAR, DoRothEA confidence D]; POU2F1, SP1, SPI1 [RegNetwork, TRED, DoRothEA confidence D]

Target: CLC
Identifier: Q05315
Protein name: Galectin-10